Peptidoglycan biosynthesis in Bacteroides pyogenes

Class: Cell wall biogenesis. Proteins placed by automatic annotation (unreviewed entries).

Member: D-alanine--D-alanine ligase (EC 6.3.2.4). Genes: ddl (FNJ60_11205, A0A5D3FBP9)
  2 D-alanine + ATP = D-alanyl-D-alanine + ADP + phosphate + H(+) [RHEA:11224]
Member: UDP-N-acetylmuramate dehydrogenase (EC 1.3.1.98). Genes: murB (FNJ60_11845, A0A5D3EAE4)
  UDP-N-acetyl-alpha-D-muramate + NADP(+) = UDP-N-acetyl-3-O-(1-carboxyvinyl)-alpha-D-glucosamine + NADPH + H(+) [RHEA:12248]
Member: glutamate racemase (EC 5.1.1.3). Genes: murI (FNJ60_11485, A0A5D3EV18)
  L-glutamate = D-glutamate [RHEA:12813]
Member: UDP-N-acetylmuramoyl-L-alanine--D-glutamate ligase (EC 6.3.2.9). Genes: murD (FNJ60_08340, A0A5D3EB36)
  UDP-N-acetyl-alpha-D-muramoyl-L-alanine + D-glutamate + ATP = UDP-N-acetyl-alpha-D-muramoyl-L-alanyl-D-glutamate + ADP + phosphate + H(+) [RHEA:16429]
Member: UDP-N-acetylglucosamine 1-carboxyvinyltransferase (EC 2.5.1.7). Genes: murA (FNJ60_13900, A0A5D3FAE3)
  phosphoenolpyruvate + UDP-N-acetyl-alpha-D-glucosamine = UDP-N-acetyl-3-O-(1-carboxyvinyl)-alpha-D-glucosamine + phosphate [RHEA:18681]
Member: UDP-N-acetylmuramate--L-alanine ligase (EC 6.3.2.8). Genes: murC (FNJ60_08355, A0A5D3FK31)
  UDP-N-acetyl-alpha-D-muramate + L-alanine + ATP = UDP-N-acetyl-alpha-D-muramoyl-L-alanine + ADP + phosphate + H(+) [RHEA:23372]
Member: UDP-N-acetylmuramoyl-L-alanyl-D-glutamate--2,6-diaminopimelate ligase (EC 6.3.2.13). Genes: murE (FNJ60_08330, A0A5D3EVY4)
  UDP-N-acetyl-alpha-D-muramoyl-L-alanyl-D-glutamate + meso-2,6-diaminopimelate + ATP = UDP-N-acetyl-alpha-D-muramoyl-L-alanyl-gamma-D-glutamyl-meso-2,6-diaminopimelate + ADP + phosphate + H(+) [RHEA:23676]
Member: UDP-N-acetylmuramoyl-tripeptide--D-alanyl-D-alanine ligase (EC 6.3.2.10). Genes: murF (FNJ60_11095, A0A5D3FBM7)
  D-alanyl-D-alanine + UDP-N-acetyl-alpha-D-muramoyl-L-alanyl-gamma-D-glutamyl-meso-2,6-diaminopimelate + ATP = UDP-N-acetyl-alpha-D-muramoyl-L-alanyl-gamma-D-glutamyl-meso-2,6-diaminopimeloyl-D-alanyl-D-alanine + ADP + phosphate + H(+) [RHEA:28374]
Member: phospho-N-acetylmuramoyl-pentapeptide-transferase (EC 2.7.8.13). Genes: mraY (FNJ60_08335, A0A5D3EY55)
  UDP-N-acetyl-alpha-D-muramoyl-L-alanyl-gamma-D-glutamyl-meso-2,6-diaminopimeloyl-D-alanyl-D-alanine + di-trans,octa-cis-undecaprenyl phosphate = di-trans,octa-cis-undecaprenyl diphospho-N-acetyl-alpha-D-muramoyl-L-alanyl-D-glutamyl-meso-2,6-diaminopimeloyl-D-alanyl-D-alanine + UMP [RHEA:28386]
Member: undecaprenyldiphospho-muramoylpentapeptide beta-N-acetylglucosaminyltransferase (EC 2.4.1.227). Genes: murG (FNJ60_08350, A0A5D3EC14)
  di-trans,octa-cis-undecaprenyl diphospho-N-acetyl-alpha-D-muramoyl-L-alanyl-D-glutamyl-meso-2,6-diaminopimeloyl-D-alanyl-D-alanine + UDP-N-acetyl-alpha-D-glucosamine = di-trans,octa-cis-undecaprenyl diphospho-[N-acetyl-alpha-D-glucosaminyl-(1->4)]-N-acetyl-alpha-D-muramoyl-L-alanyl-D-glutamyl-meso-2,6-diaminopimeloyl-D-alanyl-D-alanine + UDP + H(+) [RHEA:31227]
Other members. Genes: FNJ60_07020 (A0A5D3FPG1)
